Selenocysteinyl-tRNA(Sec) biosynthesis in Streptomyces triticiradicis

Class: Aminoacyl-tRNA biosynthesis. Proteins placed by automatic annotation (unreviewed entries).

Sub-pathway: L-seryl-tRNA(Sec) from L-serine and tRNA(Sec)
Step 1 of 1: serine--tRNA ligase (EC 6.1.1.11). Genes: serS (F8144_21450, A0A7J5DF61)
  tRNA(Ser) + L-serine + ATP = L-seryl-tRNA(Ser) + AMP + diphosphate + H(+) [RHEA:12292]
  tRNA(Sec) + L-serine + ATP = L-seryl-tRNA(Sec) + AMP + diphosphate + H(+) [RHEA:42580]
